One subsystem of EMBL GEMs Anaerocolumna jejuensis DSM 15929, a genome-scale metabolic model of Anaerocolumna jejuensis DSM 15929: 5 reactions and 8 genes.
The model file names no subsystems; reactions are grouped by the subsystem or pathway that their identifiers have in BiGG, VMH, KEGG or MetaCyc, so a group may be only a fragment of its pathway.

1. Beta-glucosidase, EC 3.2.1.74
   H2O + Cellobiose => 2 D-Glucose  (cytosol)
   Genes: WP_073277888.1 or WP_073278501.1

2. Beta-glucoside kinase
   ATP + H2O + Cellobiose => ADP + D-Glucose 6-phosphate + D-Glucose + H+  (cytosol)
   Genes: WP_073279830.1

3. Maltose 6  phosphate glucosidase, EC 3.2.1.122
   H2O + Maltose 6'-phosphate => D-Glucose 6-phosphate + D-Glucose  (cytosol)
   Genes: WP_073280285.1

4. Alpha glucosidase, EC 3.2.1.20
   H2O + Maltose => 2 D-Glucose  (cytosol)
   Genes: WP_073273679.1 or WP_073276596.1 or WP_073278688.1

5. Maltose phosphorylase, EC 2.4.1.8
   Maltose + Phosphate => D-Glucose + Beta D Glucose 1 phosphate  (cytosol)
   Genes: WP_073277786.1

Genes: WP_073277888.1, WP_073278501.1, WP_073279830.1, WP_073280285.1, WP_073273679.1, WP_073276596.1, WP_073278688.1, WP_073277786.1

Subsystem: Starch and sucrose metabolism